Multi-process regulation > ppGpp (hyperphosphorylated guanylate) signalling > ppGpp hydrolase (RSH1)
Lupinus albus, MapMan bin assignment (PLAZA 5.0)

Identifier: 27.13.3
Parent bin: Multi-process regulation > ppGpp (hyperphosphorylated guanylate) signalling

Genes assigned to this bin (2):
- Lalb_Chr15g0078431
- Lalb_Chr18g0046881
